A KEGG organism pathway
Organism: Tumebacillus algifaecis (Prokaryotes > Bacteria > Bacilli > Tumebacillus)
Derived from the reference map by orthology, which does not show that the pathway is active here.

Reactions:
- L-Asparagine => L-Aspartate. L-Asparagine + H2O <=> L-Aspartate + Ammonia (R00485, EC 3.5.1.1). Catalysed by L-asparaginase: CIG75_09310.
- 3-Cyano-L-alanine => gamma-Glutamyl-beta-cyanoalanine. 3-Cyano-L-alanine + L-Glutamate <=> gamma-Glutamyl-beta-cyanoalanine + H2O (R03970, EC 2.3.2.2). Catalysed by gamma-glutamyltranspeptidase / glutathione hydrolase: CIG75_03465.
- 3-Aminopropiononitrile => gamma-Glutamyl-beta-aminopropiononitrile. 3-Aminopropiononitrile + L-Glutamate <=> gamma-Glutamyl-beta-aminopropiononitrile + H2O (R03971, EC 2.3.2.2). Catalysed by gamma-glutamyltranspeptidase / glutathione hydrolase: CIG75_03465.
- Glycine <=> L-Serine. 5,10-Methylenetetrahydrofolate + Glycine + H2O <=> Tetrahydrofolate + L-Serine (R00945, EC 2.1.2.1). Catalysed by glycine hydroxymethyltransferase: CIG75_01885.

The pathway described above: Cyanoamino acid metabolism - Tumebacillus algifaecis
KEGG pathway tab00460
Class: Metabolism > Metabolism of other amino acids
